L-tyrosine biosynthesis in Paenibacillus nanensis

Class: Amino-acid biosynthesis. Proteins placed by automatic annotation (unreviewed entries).

Sub-pathway: (4-hydroxyphenyl)pyruvate from prephenate (NAD(+) route)
Step 1 of 1: prephenate dehydrogenase (EC 1.3.1.12). Genes: D3P08_08650 (A0A3A1V7T8)
  prephenate + NAD(+) = 3-(4-hydroxyphenyl)pyruvate + CO2 + NADH [RHEA:13869]
